A KEGG organism pathway
Organism: Dorea longicatena (Prokaryotes > Bacteria > Clostridia > Dorea)
Projected from a reference pathway through KEGG orthologs, so not all of it need apply to this organism.

[Genes]
secD (K5I24_03370): protein translocase subunit SecD [K12257]
secE (K5I24_11960): preprotein translocase subunit SecE [K03073]
secG (K5I24_15670): preprotein translocase subunit SecG [K03075]
secY (K5I24_06770): preprotein translocase subunit SecY [K03076]
yajC (K5I24_02305): preprotein translocase subunit YajC [K03210]
yidC (K5I24_09775): membrane protein insertase YidC [K03217]
secA (K5I24_04310): preprotein translocase subunit SecA [K03070; EC 7.4.2.8]
ftsY (K5I24_01965): signal recognition particle-docking protein FtsY [K03110]
ffh (K5I24_00370): signal recognition particle protein [K03106; EC 3.6.5.4]

This pathway is Bacterial secretion system - Dorea longicatena.
KEGG pathway dlo03070
Class: Environmental Information Processing > Membrane transport
